Carbapenem biosynthesis - Enterobacteriaceae bacterium S05
KEGG pathway ebu00332
Organism: Enterobacteriaceae bacterium S05 (Prokaryotes > Bacteria > Enterobacteria > unclassified Enterobacteriaceae)
Genes are placed on KEGG's reference pathway by orthology. The organism may not use every step.
Class: Metabolism > Biosynthesis of other secondary metabolites

[Reactions]
  L-Glutamate => L-Glutamyl 5-phosphate. ATP + L-Glutamate <=> ADP + L-Glutamyl 5-phosphate (R00239, EC 2.7.2.11). Catalysed by glutamate 5-kinase: CUC76_10200.
  L-Glutamyl 5-phosphate => L-Glutamate 5-semialdehyde. L-Glutamate 5-semialdehyde + Orthophosphate + NADP+ <=> L-Glutamyl 5-phosphate + NADPH + H+ (R03313, EC 1.2.1.41). Catalysed by glutamate-5-semialdehyde dehydrogenase: proA (CUC76_10205).
